Urea cycle in Bacillus amyloliquefaciens subsp amyloliquefaciens DC 12
Subsystem of AGORA2 Bacillus amyloliquefaciens subsp amyloliquefaciens DC 12, a genome-scale metabolic model of Bacillus amyloliquefaciens subsp amyloliquefaciens DC 12, version 2.01. It holds 9 reactions and 10 genes.

- Acetyl-CoA + L-glutamate => N-acetyl-L-glutamate(2-) + CoA + H+ in the cytosol. N-acetylglutamate synthase (EC 2.3.1.1), encoded by g.207940.CDS.729.
- N(2)-acetyl-L-ornithine + H2O <=> Acetate + Ornithine in the cytosol. Acetylornithine deacetylase, reversible (EC 3.5.1.14, 3.5.1.16), encoded by g.207940.CDS.1723 or (g.207940.CDS.3920 or g.207940.CDS.258).
- L-citrulline + H2O + 2 H+ <=> CO2 + Ammonium + Ornithine in the cytosol. L Citrulline N5 carbamoyldihydrolase, encoded by g.207940.CDS.1996.
- Carbamoyl phosphate + Ornithine <=> L-citrulline + H+ + phosphate in the cytosol. ornithine carbamoyltransferase (EC 2.1.3.3), encoded by g.207940.CDS.454.
- H+ + Ornithine => CO2 + Putrescine in the cytosol. Ornithine Decarboxylase (EC 4.1.1.17), encoded by g.207940.CDS.1192.
- S-Adenosylmethioninamine + Putrescine => 5-Methylthioadenosine + H+ + Spermidine in the cytosol. Spermidine Synthase (EC 2.5.1.16), encoded by g.207940.CDS.1942.
- 2-acetamido-5-oxopentanoate + NADP+ + phosphate <=> N-acetyl-L-gamma-glutamyl phosphate(3-) + H+ + NADPH in the cytosol. N-acetyl-g-glutamyl-phosphate reductase (EC 1.2.1.38), encoded by g.207940.CDS.613.
- L-arginine + H2O => Ornithine + Urea in the cytosol. Arginase (EC 3.5.3.1), encoded by g.207940.CDS.2854.
- L-Glutamate 5-semialdehyde => 1-Pyrroline-5-carboxylate + H2O + H+ in the cytosol. L-Glutamate 5-Semialdehyde Dehydratase (Spontaneous), no gene assigned.